Photobacterium_phosphoreum_S20_bc16_testmultiplegenomes (TheMEMOLab/SalmonMicrobialGenomeAtlas_SMGA): Pyrimidine metabolism
Organism: Photobacterium phosphoreum
64 reactions and 42 genes.
The model file names no subsystems; reactions are grouped by the subsystem or pathway that their identifiers have in BiGG, VMH, KEGG or MetaCyc, so a group may be only a fragment of its pathway.

- ATP + 2do5hmc5dp → ADP + 2do5hmc5tp in the cytosol. ATP 2 deoxy 5 hydroxymethylcytidine 5 diphosphate phosphotransferase (EC 2.7.4.6), encoded by Photobacterium_phosphoreum_S20_bc16__testmultiplegenomes.RAST.CDS.1166.
- ATP + UDP ⇌ ADP + UTP in the cytosol. ATP UDP phosphotransferase (EC 2.7.4.6), encoded by Photobacterium_phosphoreum_S20_bc16__testmultiplegenomes.RAST.CDS.1166.
- UTP + Cytidine → H+ + UDP + CMP in the cytosol. UTP cytidine 5 phosphotransferase (EC 2.7.1.48), encoded by Photobacterium_phosphoreum_S20_bc16__testmultiplegenomes.RAST.CDS.2761.
- ATP + Ammonium + UTP → 2 H+ + ADP + Phosphate + CTP in the cytosol. UTP ammonia ligase ADP forming (EC 6.3.4.2), encoded by Photobacterium_phosphoreum_S20_bc16__testmultiplegenomes.RAST.CDS.2278.
- H2O + CTP → 2 H+ + Diphosphate + CMP in the cytosol. CTP diphosphohydrolase diphosphate forming (EC 3.6.1.-, 3.6.1.65, 3.6.1.8), encoded by Photobacterium_phosphoreum_S20_bc16__testmultiplegenomes.RAST.CDS.2277.
- H2O + H+ + CTP → Ammonium + UTP in the cytosol. CTP aminohydrolase (EC 3.5.4.13), encoded by Photobacterium_phosphoreum_S20_bc16__testmultiplegenomes.RAST.CDS.2762.
- ATP + H2O + L-Glutamine + UTP → 2 H+ + ADP + Phosphate + L-Glutamate + CTP in the cytosol. UTP L glutamine amido ligase ADP forming (EC 6.3.4.2), encoded by Photobacterium_phosphoreum_S20_bc16__testmultiplegenomes.RAST.CDS.2278.
- ATP + CDP ⇌ ADP + CTP in the cytosol. ATP CDP phosphotransferase (EC 2.7.4.6), encoded by Photobacterium_phosphoreum_S20_bc16__testmultiplegenomes.RAST.CDS.1166.
- CTP + Reduced thioredoxin → H2O + DCTP + Oxidized thioredoxin in the cytosol. 2 Deoxyuridine 5 triphosphate oxydized thioredoxin 2 oxidoreductase (EC 1.17.4.2), encoded by Photobacterium_phosphoreum_S20_bc16__testmultiplegenomes.RAST.CDS.3540.
- H2O + H+ + DCTP → Ammonium + DUTP in the cytosol. dCTP aminohydrolase (EC 3.5.4.13), encoded by Photobacterium_phosphoreum_S20_bc16__testmultiplegenomes.RAST.CDS.2762.
- H2O + DUTP → 2 H+ + Diphosphate + DUMP in the cytosol. dUTP nucleotidohydrolase (EC 3.6.1.19, 3.6.1.23), encoded by Photobacterium_phosphoreum_S20_bc16__testmultiplegenomes.RAST.CDS.1930.
- ATP + H+ + DUMP ⇌ ADP + DUDP in the cytosol. ATP dUMP phosphotransferase (EC 2.7.4.4, 2.7.4.9), encoded by Photobacterium_phosphoreum_S20_bc16__testmultiplegenomes.RAST.CDS.2783.
- ATP + DUDP ⇌ ADP + DUTP in the cytosol. ATP dUDP phosphotransferase (EC 2.7.4.6), encoded by Photobacterium_phosphoreum_S20_bc16__testmultiplegenomes.RAST.CDS.1166.
- Uridine + DUTP ⇌ H+ + UMP + DUDP in the cytosol. dUTP uridine 5 phosphotransferase (EC 2.7.1.48), encoded by Photobacterium_phosphoreum_S20_bc16__testmultiplegenomes.RAST.CDS.2761.
- Cytidine + DUTP ⇌ H+ + CMP + DUDP in the cytosol. dUTP cytidine 5 phosphotransferase (EC 2.7.1.48), encoded by Photobacterium_phosphoreum_S20_bc16__testmultiplegenomes.RAST.CDS.2761.
- ATP + H+ + UMP ⇌ ADP + UDP in the cytosol. ATP UMP phosphotransferase (EC 2.7.4.14, 2.7.4.22, 2.7.4.4), encoded by Photobacterium_phosphoreum_S20_bc16__testmultiplegenomes.RAST.CDS.2369.
- H2O + UMP → Phosphate + Uridine in the cytosol. Uridine 5 monophosphate phosphohydrolase (EC 3.1.3.5), encoded by (Photobacterium_phosphoreum_S20_bc16__testmultiplegenomes.RAST.CDS.2284 or Photobacterium_phosphoreum_S20_bc16__testmultiplegenomes.RAST.CDS.1199 or Photobacterium_phosphoreum_S20_bc16__testmultiplegenomes.RAST.CDS.1838) or (Photobacterium_phosphoreum_S20_bc16__testmultiplegenomes.RAST.CDS.4057 or Photobacterium_phosphoreum_S20_bc16__testmultiplegenomes.RAST.CDS.3150 or Photobacterium_phosphoreum_S20_bc16__testmultiplegenomes.RAST.CDS.2750 or Photobacterium_phosphoreum_S20_bc16__testmultiplegenomes.RAST.CDS.2462) or Photobacterium_phosphoreum_S20_bc16__testmultiplegenomes.RAST.CDS.2284.
- ATP + Uridine → H+ + ADP + UMP in the cytosol. ATP uridine 5 phosphotransferase (EC 2.7.1.48), encoded by Photobacterium_phosphoreum_S20_bc16__testmultiplegenomes.RAST.CDS.2761.
- ITP + Uridine ⇌ H+ + UMP + IDP in the cytosol. ITP uridine 5 phosphotransferase (EC 2.7.1.48), encoded by Photobacterium_phosphoreum_S20_bc16__testmultiplegenomes.RAST.CDS.2761.
- Cytidine + ITP ⇌ H+ + CMP + IDP in the cytosol. ITP cytidine 5 phosphotransferase (EC 2.7.1.48), encoded by Photobacterium_phosphoreum_S20_bc16__testmultiplegenomes.RAST.CDS.2761.
- Uridine + DATP ⇌ H+ + UMP + DADP in the cytosol. dATP uridine 5 phosphotransferase (EC 2.7.1.48), encoded by Photobacterium_phosphoreum_S20_bc16__testmultiplegenomes.RAST.CDS.2761.
- Cytidine + DATP ⇌ H+ + CMP + DADP in the cytosol. dATP cytidine 5 phosphotransferase (EC 2.7.1.48), encoded by Photobacterium_phosphoreum_S20_bc16__testmultiplegenomes.RAST.CDS.2761.
- Uridine + DGTP ⇌ H+ + UMP + DGDP in the cytosol. dGTP uridine 5 phosphotransferase (EC 2.7.1.48), encoded by Photobacterium_phosphoreum_S20_bc16__testmultiplegenomes.RAST.CDS.2761.
- Cytidine + DGTP ⇌ H+ + CMP + DGDP in the cytosol. dGTP cytidine 5 phosphotransferase (EC 2.7.1.48), encoded by Photobacterium_phosphoreum_S20_bc16__testmultiplegenomes.RAST.CDS.2761.
- Uridine + DCTP ⇌ H+ + UMP + DCDP in the cytosol. dCTP uridine 5 phosphotransferase (EC 2.7.1.48), encoded by Photobacterium_phosphoreum_S20_bc16__testmultiplegenomes.RAST.CDS.2761.
- ATP + H+ + DCMP ⇌ ADP + DCDP in the cytosol. ATP dCMP phosphotransferase (EC 2.7.4.14, 2.7.4.25), encoded by Photobacterium_phosphoreum_S20_bc16__testmultiplegenomes.RAST.CDS.737.
- ATP + DCDP ⇌ ADP + DCTP in the cytosol. ATP dCDP phosphotransferase (EC 2.7.4.6), encoded by Photobacterium_phosphoreum_S20_bc16__testmultiplegenomes.RAST.CDS.1166.
- Cytidine + DCTP ⇌ H+ + CMP + DCDP in the cytosol. dCTP cytidine 5 phosphotransferase (EC 2.7.1.48), encoded by Photobacterium_phosphoreum_S20_bc16__testmultiplegenomes.RAST.CDS.2761.
- UTP + Uridine → H+ + UDP + UMP in the cytosol. UTP uridine 5 phosphotransferase (EC 2.7.1.48), encoded by Photobacterium_phosphoreum_S20_bc16__testmultiplegenomes.RAST.CDS.2761.
- GTP + Uridine → H+ + UMP + GDP in the cytosol. GTP uridine 5 phosphotransferase (EC 2.7.1.48), encoded by Photobacterium_phosphoreum_S20_bc16__testmultiplegenomes.RAST.CDS.2761.
- Phosphate + Uridine ⇌ Uracil + Alpha-D-Ribose 1-phosphate in the cytosol. Uridine phosphate alpha D ribosyltransferase (EC 2.4.2.2, 2.4.2.3), encoded by Photobacterium_phosphoreum_S20_bc16__testmultiplegenomes.RAST.CDS.2810.
- 5-Phospho-alpha-D-ribose 1-diphosphate + Uracil → H+ + Diphosphate + UMP in the cytosol. UMP diphosphate phospho alpha D ribosyltransferase (EC 2.4.2.9), encoded by Photobacterium_phosphoreum_S20_bc16__testmultiplegenomes.RAST.CDS.2411.
- Phosphate + Deoxyuridine ⇌ Uracil + 2-Deoxy-D-ribose 1-phosphate in the cytosol. deoxyuridine orthophosphate 2 deoxy D ribosyltransferase (EC 2.4.2.1, 2.4.2.23, 2.4.2.3), encoded by Photobacterium_phosphoreum_S20_bc16__testmultiplegenomes.RAST.CDS.4003 or Photobacterium_phosphoreum_S20_bc16__testmultiplegenomes.RAST.CDS.2578 or Photobacterium_phosphoreum_S20_bc16__testmultiplegenomes.RAST.CDS.1275.
- Phosphate + Thymidine ⇌ Thymine + 2-Deoxy-D-ribose 1-phosphate in the cytosol. thymidine phosphate deoxy alpha D ribosyltransferase (EC 2.4.2.2, 2.4.2.4), encoded by Photobacterium_phosphoreum_S20_bc16__testmultiplegenomes.RAST.CDS.1277.
- Uridine + DTTP → H+ + UMP + DTDP in the cytosol. dTTP uridine 5 phosphotransferase (EC 2.7.1.48), encoded by Photobacterium_phosphoreum_S20_bc16__testmultiplegenomes.RAST.CDS.2761.
- ATP + DTDP ⇌ ADP + DTTP in the cytosol. ATP dTDP phosphotransferase (EC 2.7.4.6), encoded by Photobacterium_phosphoreum_S20_bc16__testmultiplegenomes.RAST.CDS.1166.
- Cytidine + DTTP → H+ + CMP + DTDP in the cytosol. dTTP cytidine 5 phosphotransferase (EC 2.7.1.48), encoded by Photobacterium_phosphoreum_S20_bc16__testmultiplegenomes.RAST.CDS.2761.
- ATP + H+ + DTMP ⇌ ADP + DTDP in the cytosol. ATP dTMP phosphotransferase (EC 2.7.4.12, 2.7.4.13, 2.7.4.9), encoded by Photobacterium_phosphoreum_S20_bc16__testmultiplegenomes.RAST.CDS.2783.
- 5,10-Methylenetetrahydrofolate + DUMP → 7,8-Dihydrofolate + DTMP in the cytosol. 5 10 Methylenetetrahydrofolate dUMP C methyltransferase (EC 2.1.1.45), encoded by Photobacterium_phosphoreum_S20_bc16__testmultiplegenomes.RAST.CDS.1329.
- H2O + DTMP → Phosphate + Thymidine in the cytosol. Thymidylate 5 phosphohydrolase (EC 3.1.3.35, 3.1.3.5), encoded by (Photobacterium_phosphoreum_S20_bc16__testmultiplegenomes.RAST.CDS.1838 or Photobacterium_phosphoreum_S20_bc16__testmultiplegenomes.RAST.CDS.2284 or Photobacterium_phosphoreum_S20_bc16__testmultiplegenomes.RAST.CDS.1199) or (Photobacterium_phosphoreum_S20_bc16__testmultiplegenomes.RAST.CDS.3150 or Photobacterium_phosphoreum_S20_bc16__testmultiplegenomes.RAST.CDS.4057 or Photobacterium_phosphoreum_S20_bc16__testmultiplegenomes.RAST.CDS.2462 or Photobacterium_phosphoreum_S20_bc16__testmultiplegenomes.RAST.CDS.2750) or Photobacterium_phosphoreum_S20_bc16__testmultiplegenomes.RAST.CDS.2284.
- ATP + Thymidine → H+ + ADP + DTMP in the cytosol. ATP thymidine 5 phosphotransferase (EC 2.7.1.21), encoded by Photobacterium_phosphoreum_S20_bc16__testmultiplegenomes.RAST.CDS.849.
- H2O + DUMP → Phosphate + Deoxyuridine in the cytosol. 2 Deoxyuridine 5 monophosphate phosphohydrolase (EC 3.1.3.5), encoded by Photobacterium_phosphoreum_S20_bc16__testmultiplegenomes.RAST.CDS.2284 or Photobacterium_phosphoreum_S20_bc16__testmultiplegenomes.RAST.CDS.2284 or (Photobacterium_phosphoreum_S20_bc16__testmultiplegenomes.RAST.CDS.3150 or Photobacterium_phosphoreum_S20_bc16__testmultiplegenomes.RAST.CDS.4057 or Photobacterium_phosphoreum_S20_bc16__testmultiplegenomes.RAST.CDS.2462 or Photobacterium_phosphoreum_S20_bc16__testmultiplegenomes.RAST.CDS.2750) or (Photobacterium_phosphoreum_S20_bc16__testmultiplegenomes.RAST.CDS.1199 or Photobacterium_phosphoreum_S20_bc16__testmultiplegenomes.RAST.CDS.2284 or Photobacterium_phosphoreum_S20_bc16__testmultiplegenomes.RAST.CDS.1838).
- ATP + Deoxyuridine → H+ + ADP + DUMP in the cytosol. ATP deoxyuridine 5 phosphotransferase (EC 2.7.1.21), encoded by Photobacterium_phosphoreum_S20_bc16__testmultiplegenomes.RAST.CDS.849.
- H2O + UTP → 2 H+ + Diphosphate + UMP in the cytosol. Uridine triphosphate pyrophosphohydrolase (EC 3.6.1.19, 3.6.1.8), encoded by Photobacterium_phosphoreum_S20_bc16__testmultiplegenomes.RAST.CDS.2277.
- UTP + Reduced thioredoxin → H2O + DUTP + Oxidized thioredoxin in the cytosol. 2 Deoxyuridine 5 triphosphate oxydized thioredoxin 2 oxidoreductase (EC 1.17.4.2), encoded by Photobacterium_phosphoreum_S20_bc16__testmultiplegenomes.RAST.CDS.3540.
- H2O + UDPglucose → 2 H+ + UMP + D-Glucose 1-phosphate in the cytosol. UDP glucose glucophosphohydrolase (EC 3.6.1.45, 3.6.1.8, 3.6.1.9), encoded by Photobacterium_phosphoreum_S20_bc16__testmultiplegenomes.RAST.CDS.2462.
- H2O + CMP ⇌ Alpha-D-Ribose 5-phosphate + Cytosine in the cytosol. Cytidine 5 monophosphate phosphoribohydrolase (EC 3.2.2.10), encoded by Photobacterium_phosphoreum_S20_bc16__testmultiplegenomes.RAST.CDS.2351.
- H2O + CMP → Phosphate + Cytidine in the cytosol. Cytidine 5 monophosphate phosphohydrolase (EC 3.1.3.5, 3.1.3.91), encoded by (Photobacterium_phosphoreum_S20_bc16__testmultiplegenomes.RAST.CDS.1199 or Photobacterium_phosphoreum_S20_bc16__testmultiplegenomes.RAST.CDS.2284 or Photobacterium_phosphoreum_S20_bc16__testmultiplegenomes.RAST.CDS.1838) or (Photobacterium_phosphoreum_S20_bc16__testmultiplegenomes.RAST.CDS.4057 or Photobacterium_phosphoreum_S20_bc16__testmultiplegenomes.RAST.CDS.3150 or Photobacterium_phosphoreum_S20_bc16__testmultiplegenomes.RAST.CDS.2750 or Photobacterium_phosphoreum_S20_bc16__testmultiplegenomes.RAST.CDS.2462) or Photobacterium_phosphoreum_S20_bc16__testmultiplegenomes.RAST.CDS.2284.
- ATP + Cytidine → H+ + ADP + CMP in the cytosol. ATP cytidine 5 phosphotransferase (EC 2.7.1.-, 2.7.1.213, 2.7.1.48), encoded by Photobacterium_phosphoreum_S20_bc16__testmultiplegenomes.RAST.CDS.2761.
- GTP + Cytidine → H+ + GDP + CMP in the cytosol. GTP cytidine 5 phosphotransferase (EC 2.7.1.-, 2.7.1.48), encoded by Photobacterium_phosphoreum_S20_bc16__testmultiplegenomes.RAST.CDS.2761.
- H2O + H+ + Cytidine → Ammonium + Uridine in the cytosol. Cytidine aminohydrolase (EC 3.5.4.5), encoded by Photobacterium_phosphoreum_S20_bc16__testmultiplegenomes.RAST.CDS.218.
- ATP + H+ + CMP ⇌ ADP + CDP in the cytosol. ATP CMP phosphotransferase (EC 2.7.4.14, 2.7.4.25), encoded by Photobacterium_phosphoreum_S20_bc16__testmultiplegenomes.RAST.CDS.737.
- CDP + Reduced thioredoxin → H2O + DCDP + Oxidized thioredoxin in the cytosol. 2 Deoxycytidine diphosphate oxidized thioredoxin 2 oxidoreductase (EC 1.17.4.1), encoded by (Photobacterium_phosphoreum_S20_bc16__testmultiplegenomes.RAST.CDS.259 and Photobacterium_phosphoreum_S20_bc16__testmultiplegenomes.RAST.CDS.258 and Photobacterium_phosphoreum_S20_bc16__testmultiplegenomes.RAST.CDS.260) or Photobacterium_phosphoreum_S20_bc16__testmultiplegenomes.RAST.CDS.754 or Photobacterium_phosphoreum_S20_bc16__testmultiplegenomes.RAST.CDS.753.
- 2 ATP + H2O + L-Glutamine + Bicarbonate → 2 H+ + 2 ADP + Phosphate + L-Glutamate + Carbamoyl phosphate in the cytosol. hydrogen carbonate L glutamine amido ligase ADP forming carbamate phosphorylating (EC 6.3.5.5), encoded by (Photobacterium_phosphoreum_S20_bc16__testmultiplegenomes.RAST.CDS.1312 or Photobacterium_phosphoreum_S20_bc16__testmultiplegenomes.RAST.CDS.1311) and Photobacterium_phosphoreum_S20_bc16__testmultiplegenomes.RAST.CDS.1310.
- Carbamoyl phosphate + L-Aspartate → H+ + Phosphate + N-Carbamoyl-L-aspartate in the cytosol. carbamoyl phosphate L aspartate carbamoyltransferase (EC 2.1.3.2), encoded by Photobacterium_phosphoreum_S20_bc16__testmultiplegenomes.RAST.CDS.1423 or Photobacterium_phosphoreum_S20_bc16__testmultiplegenomes.RAST.CDS.1424.
- H2O + dhor_S ⇌ H+ + N-Carbamoyl-L-aspartate in the cytosol. S dihydroorotate amidohydrolase (EC 3.5.2.3), encoded by Photobacterium_phosphoreum_S20_bc16__testmultiplegenomes.RAST.CDS.697.
- H2O + DCMP → Phosphate + Deoxycytidine in the cytosol. 2 Deoxycytidine 5 monophosphate phosphohydrolase (EC 3.1.3.-, 3.1.3.5), encoded by Photobacterium_phosphoreum_S20_bc16__testmultiplegenomes.RAST.CDS.2284 or (Photobacterium_phosphoreum_S20_bc16__testmultiplegenomes.RAST.CDS.3150 or Photobacterium_phosphoreum_S20_bc16__testmultiplegenomes.RAST.CDS.4057 or Photobacterium_phosphoreum_S20_bc16__testmultiplegenomes.RAST.CDS.2462 or Photobacterium_phosphoreum_S20_bc16__testmultiplegenomes.RAST.CDS.2750) or (Photobacterium_phosphoreum_S20_bc16__testmultiplegenomes.RAST.CDS.1838 or Photobacterium_phosphoreum_S20_bc16__testmultiplegenomes.RAST.CDS.2284 or Photobacterium_phosphoreum_S20_bc16__testmultiplegenomes.RAST.CDS.1199).
- H2O + H+ + Deoxycytidine → Ammonium + Deoxyuridine in the cytosol. Deoxycytidine aminohydrolase (EC 3.5.4.14, 3.5.4.5), encoded by Photobacterium_phosphoreum_S20_bc16__testmultiplegenomes.RAST.CDS.218.
- 5-Phospho-alpha-D-ribose 1-diphosphate + Orotate → H+ + Diphosphate + Orotidine 5'-phosphate in the cytosol. Orotidine 5 phosphate diphosphate phospho alpha D ribosyl transferase (EC 2.4.2.10), encoded by Photobacterium_phosphoreum_S20_bc16__testmultiplegenomes.RAST.CDS.1928.
- H+ + Orotidine 5'-phosphate → CO2 + UMP in the cytosol. orotidine 5 phosphate carboxy lyase UMP forming (EC 4.1.1.23), encoded by Photobacterium_phosphoreum_S20_bc16__testmultiplegenomes.RAST.CDS.731.
- H2O + 2',3'-Cyclic UMP → H+ + 3 UMP in the cytosol. 2 3 Cyclic UMP 3 nucleotidohydrolase (EC 3.1.4.16), encoded by Photobacterium_phosphoreum_S20_bc16__testmultiplegenomes.RAST.CDS.2750 or Photobacterium_phosphoreum_S20_bc16__testmultiplegenomes.RAST.CDS.1514.
- H2O + 2',3'-Cyclic CMP → H+ + 3 CMP in the cytosol. 2 3 Cyclic CMP 3 nucleotidohydrolase (EC 3.1.4.16), encoded by Photobacterium_phosphoreum_S20_bc16__testmultiplegenomes.RAST.CDS.1514 or Photobacterium_phosphoreum_S20_bc16__testmultiplegenomes.RAST.CDS.2750.
- NADP+ + Reduced thioredoxin → H+ + NADPH + Oxidized thioredoxin in the cytosol. NADPH oxidized thioredoxin oxidoreductase (EC 1.6.4.5, 1.8.1.9), encoded by Photobacterium_phosphoreum_S20_bc16__testmultiplegenomes.RAST.CDS.2741.
- UDP + Reduced thioredoxin → H2O + DUDP + Oxidized thioredoxin in the cytosol. 2 Deoxyuridine 5 diphosphate oxidized thioredoxin 2 oxidoreductase (EC 1.17.4.1), encoded by (Photobacterium_phosphoreum_S20_bc16__testmultiplegenomes.RAST.CDS.260 and Photobacterium_phosphoreum_S20_bc16__testmultiplegenomes.RAST.CDS.258 and Photobacterium_phosphoreum_S20_bc16__testmultiplegenomes.RAST.CDS.259) or Photobacterium_phosphoreum_S20_bc16__testmultiplegenomes.RAST.CDS.754 or Photobacterium_phosphoreum_S20_bc16__testmultiplegenomes.RAST.CDS.753.